Organism: Pseudoclavibacter caeni. Proteins placed by automatic annotation (unreviewed entries).

Sub-pathway: isopentenyl diphosphate from 1-deoxy-D-xylulose 5-phosphate
Step 1 of 6: 1-deoxy-D-xylulose-5-phosphate reductoisomerase (EC 1.1.1.267). Genes: dxr (F8O02_05270, A0A7C8FUQ5)
  2-C-methyl-D-erythritol 4-phosphate + NADP(+) = 1-deoxy-D-xylulose 5-phosphate + NADPH + H(+) [RHEA:13717]
Step 2 of 6: 2-C-methyl-D-erythritol 4-phosphate cytidylyltransferase (EC 2.7.7.60). Genes: ispD (F8O02_00745, A0A7C8FUX7)
  2-C-methyl-D-erythritol 4-phosphate + CTP + H(+) = 4-CDP-2-C-methyl-D-erythritol + diphosphate [RHEA:13429]
Step 3 of 6: 4-(cytidine 5'-diphospho)-2-C-methyl-D-erythritol kinase (EC 2.7.1.148). Genes: ispE (F8O02_08465, A0A7C8BTB9)
  4-CDP-2-C-methyl-D-erythritol + ATP = 4-CDP-2-C-methyl-D-erythritol 2-phosphate + ADP + H(+) [RHEA:18437]
Step 4 of 6: 2-C-methyl-D-erythritol 2,4-cyclodiphosphate synthase (EC 4.6.1.12). Genes: ispF (F8O02_00340, A0A7C8FTP5)
  4-CDP-2-C-methyl-D-erythritol 2-phosphate = 2-C-methyl-D-erythritol 2,4-cyclic diphosphate + CMP [RHEA:23864]
Step 5 of 6: (E)-4-hydroxy-3-methylbut-2-enyl-diphosphate synthase (flavodoxin) (EC 1.17.7.3). Genes: ispG (F8O02_05260, A0A7C8FIQ9)
  (2E)-4-hydroxy-3-methylbut-2-enyl diphosphate + oxidized [flavodoxin] + H2O + 2 H(+) = 2-C-methyl-D-erythritol 2,4-cyclic diphosphate + reduced [flavodoxin] [RHEA:43604]
Step 6 of 6: 4-hydroxy-3-methylbut-2-enyl diphosphate reductase (EC 1.17.7.4). Genes: ispH (F8O02_06755, A0A7C8BN45)
  isopentenyl diphosphate + 2 oxidized [2Fe-2S]-[ferredoxin] + H2O = (2E)-4-hydroxy-3-methylbut-2-enyl diphosphate + 2 reduced [2Fe-2S]-[ferredoxin] + 2 H(+) [RHEA:24488]
  dimethylallyl diphosphate + 2 oxidized [2Fe-2S]-[ferredoxin] + H2O = (2E)-4-hydroxy-3-methylbut-2-enyl diphosphate + 2 reduced [2Fe-2S]-[ferredoxin] + 2 H(+) [RHEA:24825]

Pathway: isopentenyl diphosphate biosynthesis via DXP pathway (isoprenoid biosynthesis) in Pseudoclavibacter caeni.
